# Pentose and glucuronate interconversions - Neokomagataea tanensis
KEGG pathway ntn00040
Organism: Neokomagataea tanensis (Prokaryotes > Bacteria > Alphaproteobacteria > Neokomagataea)
Genes are placed on KEGG's reference pathway by orthology. The organism may not use every step.
Class: Metabolism > Carbohydrate metabolism

Reactions
* UDP-glucose <=> UDP-glucuronate. UDP-glucose + H2O + 2 NAD+ <=> UDP-glucuronate + 2 NADH + 2 H+ (R00286, EC 1.1.1.22). Catalysed by UDPglucose 6-dehydrogenase: D5366_04205.
* D-Xylulose <=> D-Xylulose 5-phosphate. ATP + D-Xylulose <=> ADP + D-Xylulose 5-phosphate (R01639, EC 2.7.1.17). Catalysed by xylulokinase: xylB (D5366_04900).
* D-Glucose 1-phosphate => UDP-glucose. UTP + D-Glucose 1-phosphate <=> Diphosphate + UDP-glucose (R00289, EC 2.7.7.9). Catalysed by UTP--glucose-1-phosphate uridylyltransferase: galU (D5366_00235).
* D-Xylonolactone <=> D-Xylonate. D-Xylonolactone + H2O <=> D-Xylonate (R02427, EC 3.1.1.110). Catalysed by xylono-1,5-lactonase: D5366_05805.
* 2,5-Dioxopentanoate => 2-Oxoglutarate. 2,5-Dioxopentanoate + NADP+ + H2O <=> 2-Oxoglutarate + NADPH + H+ (R00264, EC 1.2.1.26). Catalysed by 2,5-dioxopentanoate dehydrogenase: D5366_04130.
* D-Ribulose 5-phosphate <=> D-Xylulose 5-phosphate (R01529, EC 5.1.3.1). Catalysed by ribulose-phosphate 3-epimerase: rpe (D5366_06995).
